A KEGG organism pathway
Organism: Bipolaris zeicola (Eukaryotes > Fungi > Ascomycetes > Dothideomycetes)
The steps and any description are KEGG's general ones. This genome's genes are matched to them by orthology.

Genes
  COCCADRAFT_40967: hypothetical protein [K12200]
  COCCADRAFT_32568: hypothetical protein [K19476]
  COCCADRAFT_1978: hypothetical protein [K12197]
  COCCADRAFT_40304: hypothetical protein [K12194]
  COCCADRAFT_35770: hypothetical protein [K15053]
  COCCADRAFT_35189: hypothetical protein [K12196]
  COCCADRAFT_35704: hypothetical protein [K12183]

This pathway is Virion - Hepatitis viruses - Bipolaris zeicola.
KEGG pathway bze03272
Class: Genetic Information Processing > Information processing in viruses
